Lipid IV(A) biosynthesis in Stagnimonas aquatica

Class: Glycolipid biosynthesis. Proteins placed by automatic annotation (unreviewed entries).

Sub-pathway: lipid IV(A) from (3R)-3-hydroxytetradecanoyl-[acyl-carrier-protein] and UDP-N-acetyl-alpha-D-glucosamine
Step 1 of 6: acyl-[acyl-carrier-protein]--UDP-N-acetylglucosamine O-acyltransferase (EC 2.3.1.129). Genes: lpxA (ED208_09160, A0A3N0VFS6)
  a (3R)-hydroxyacyl-[ACP] + UDP-N-acetyl-alpha-D-glucosamine = a UDP-3-O-[(3R)-3-hydroxyacyl]-N-acetyl-alpha-D-glucosamine + holo-[ACP] [RHEA:67812]
Step 2 of 6: UDP-3-O-acyl-N-acetylglucosamine deacetylase (EC 3.5.1.108). Genes: lpxC (ED208_02525, A0A3N0VL23)
  a UDP-3-O-[(3R)-3-hydroxyacyl]-N-acetyl-alpha-D-glucosamine + H2O = a UDP-3-O-[(3R)-3-hydroxyacyl]-alpha-D-glucosamine + acetate [RHEA:67816]
Step 4 of 6: UDP-2,3-diacylglucosamine diphosphatase (EC 3.6.1.54). Genes: lpxH (ED208_08555, A0A3N0VEV3)
  UDP-2-N,3-O-bis[(3R)-3-hydroxytetradecanoyl]-alpha-D-glucosamine + H2O = 2-N,3-O-bis[(3R)-3-hydroxytetradecanoyl]-alpha-D-glucosaminyl 1-phosphate + UMP + 2 H(+) [RHEA:25213]
Step 6 of 6: tetraacyldisaccharide 4'-kinase (EC 2.7.1.130). Genes: lpxK (ED208_13450, A0A3N0V862)
  a lipid A disaccharide + ATP = a lipid IVA + ADP + H(+) [RHEA:67840]
